Methyl-coenzyme M reduction in Methanospirillum purgamenti

Class: One-carbon metabolism. Proteins placed by automatic annotation (unreviewed entries).

Sub-pathway: methane from methyl-coenzyme M
Step 1 of 1: coenzyme-B sulfoethylthiotransferase (EC 2.8.4.1). Genes: mcrB (KHC33_15110, A0A8E7B043), mcrG (KHC33_15125, A0A8E7EIZ7), mcrA (KHC33_15130, A0A8E7EJN1)
  coenzyme B + methyl-coenzyme M = coenzyme M-coenzyme B heterodisulfide + methane [RHEA:12532]
